AGORA2 Cupriavidus metallidurans CH34: Starch and sucrose metabolism
Organism: Cupriavidus metallidurans CH34
3 reactions and 3 genes.

1. 1,4-beta-D-Glucan glucohydrolase, reversible (BGLAr), EC 3.2.1.21
   cellobiose + H2O ⇌ 2 beta D-glucose  (cytosol)
   Genes: RMET_RS20685

2. alpha,alpha-trehalose-phosphate synthase (UDP-forming) (TRE6PS), EC 2.4.1.15
   D-Glucose 6-phosphate + UDPglucose → H+ + alpha,alpha-Trehalose 6-phosphate + UDP  (cytosol)
   Genes: RMET_RS01810

3. trehalose-phosphatase (TRE6PP), EC 3.1.3.12
   H2O + alpha,alpha-Trehalose 6-phosphate → phosphate + Trehalose  (cytosol)
   Genes: RMET_RS01800

Genes: RMET_RS20685, RMET_RS01800, RMET_RS01810